Alpha-ribazole biosynthesis in Sphingomonas pokkalii

Class: Nucleoside biosynthesis. Proteins placed by automatic annotation (unreviewed entries).

Sub-pathway: alpha-ribazole from 5,6-dimethylbenzimidazole
Step 1 of 2: nicotinate-nucleotide--dimethylbenzimidazole phosphoribosyltransferase (EC 2.4.2.21). Genes: cobT (DD559_18240, A0A2U0SI67)
  5,6-dimethylbenzimidazole + nicotinate beta-D-ribonucleotide = alpha-ribazole 5'-phosphate + nicotinate + H(+) [RHEA:11196]
